# LOC103860688 targets

Organism: Brassica rapa
Source: PlantRegMap

Genes with the motif in their promoter (527):
LOC103851608 LOC103868242 LOC103858635 LOC103834410 LOC103851658 LOC103855136 LOC103839308 LOC103860131 LOC103869355 LOC103860607 LOC103858247 LOC103866845 LOC103875390 LOC103849684 LOC103844963 LOC103863232 LOC103831710 LOC103866583 LOC103831334 LOC103847652 LOC103840709 LOC103835019 LOC103848893 LOC103848193 LOC103863307
LOC103855824 LOC103832856 LOC103875046 LOC103833758 LOC103866454 LOC103856676 LOC103845918 LOC103861735 LOC103851298 LOC103845038 LOC103846599 LOC103847269 LOC103872925 LOC103830401 LOC103842160 LOC103848635 LOC103868313 TRNAR-CCU LOC103872629 LOC103855135 LOC103872833 LOC103839395 LOC103861816 LOC103844255 LOC103837766
LOC103830465 LOC103858471 LOC103873019 LOC103872236 LOC103838386 LOC103862521 LOC103863820 LOC103862418 LOC103854214 LOC103830135 LOC103847054 LOC103859062 LOC103864526 LOC103849593 LOC103839899 LOC103852615 LOC103860632 LOC103837619 LOC103842497 LOC103850029 LOC103835826 LOC103846996 LOC103873389 LOC103858387 LOC103839703
LOC103847901 LOC103846764 LOC103842331 LOC103862168 LOC103843480 LOC103849432 LOC103831033 LOC103872081 LOC103872581 LOC103849073 LOC103875103 LOC103842781 LOC103829457 LOC103860275 LOC103861462 LOC103856225 LOC103860230 LOC103850352 LOC103832858 LOC103855082 LOC103864806 LOC103847914 LOC103835904 LOC103855791 LOC103848038
LOC103856125 LOC103837757 LOC103828002 LOC103838892 LOC103840924 LOC103841788 LOC103833595 LOC103857896 LOC103855337 LOC103871119 LOC103871473 LOC103870913 LOC103835531 LOC103844256 LOC103870522 LOC103855365 LOC103874842 LOC103852296 LOC103850519 LOC103844441 LOC103828105 LOC103845855 LOC103859765 LOC103868121 LOC103849193
LOC103870912 LOC103834350 LOC103831178 LOC103861112 LOC103848475 LOC103851919 LOC103840686 LOC103858428 LOC103835839 LOC103836541 LOC103866370 LOC103874519 LOC103861159 LOC103828989 LOC103857187 LOC103871319 LOC103864963 LOC103857824 LOC103854307 LOC103842454 LOC103845030 LOC103843586 LOC103859306 LOC103875104 LOC103875283
LOC103858916 LOC103841393 LOC103863386 LOC103828211 LOC103859060 LOC103845818 LOC103835697 LOC103850044 LOC103853507 LOC103856814 LOC103848634 LOC103856274 LOC103838204 LOC103864671 LOC103831079 LOC103828702 LOC103867029 LOC103843087 LOC103835365 LOC103855044 LOC103849251 MIR160A LOC103833471 LOC103845846 LOC103830990
LOC103842741 LOC103834360 LOC103835192 LOC103856042 LOC103873364 TRNAP-UGG LOC103847092 LOC103862730 LOC103828817 LOC103831292 LOC103867571 LOC103851078 LOC103854781 LOC103835746 LOC103839488 LOC103871933 LOC103828109 LOC103840090 LOC103873654 LOC103869172 LOC103833047 LOC103845817 LOC103866965 LOC103839868 LOC103841297
LOC103856199 LOC103828854 LOC103838409 LOC103871300 LOC103855607 LOC103867454 LOC103837486 LOC103849498 LOC103828837 LOC103836999 LOC103852367 LOC103854150 LOC103861629 LOC103834712 LOC103874297 LOC103853094 LOC103847111 MIR167A LOC103861435 LOC103870737 LOC103853424 LOC103857341 LOC103872605 LOC103843374 LOC103833187
LOC103865351 LOC103842207 LOC103853376 LOC103871371 LOC103859262 LOC103870317 LOC103847982 LOC103852911 LOC103849828 LOC103856169 LOC103863025 LOC103858783 LOC103844853 LOC103853938 LOC103836472 LOC103840350 LOC103836998 MIR159A LOC103865552 LOC103847384 LOC103867750 LOC103843091 LOC103872087 LOC103868760 LOC103873725
LOC103868139 LOC103843020 LOC103873667 LOC103833299 LOC103837506 LOC103833914 LOC103854293 LOC103867383 LOC103836097 LOC103830067 LOC103850097 LOC103833971 LOC103835789 LOC103849673 LOC103830987 LOC103834944 LOC103852215 LOC103874972 LOC103872375 LOC103870441 LOC103838957 LOC103841383 LOC103848166 LOC103862430 LOC103858077
LOC103864363 LOC103829005 LOC103829209 LOC103855686 LOC103847008 LOC103843878 LOC103861714 LOC103856959 LOC103856039 LOC103828349 LOC103855173 LOC103828476 LOC103850028 LOC103848472 LOC103828047 LOC103857364 LOC103851944 LOC103842853 LOC103827944 LOC103841793 LOC103855481 LOC103863047 LOC103870716 LOC103867628 LOC103856500
LOC103850325 LOC103835132 LOC103850991 LOC103856930 LOC103873304 LOC103841119 LOC103843489 LOC103837190 LOC103870642 LOC103842672 LOC103875033 LOC103832901 LOC103858960 LOC103847686 LOC103846754 LOC103865903 LOC103866764 LOC103848234 LOC103852974 LOC103844566 LOC103863290 LOC103838501 LOC103851933 LOC103855680 LOC103851934
LOC103871373 LOC103853640 LOC103833198 LOC103830929 LOC103842719 LOC103851316 LOC103833483 LOC103858675 LOC103829636 LOC103857146 LOC103853641 LOC103833660 LOC103867181 LOC103873710 LOC103846144 LOC103874431 LOC103852336 LOC103836172 LOC103850878 LOC103832489 LOC103838088 LOC103859893 LOC103875189 LOC103853537 LOC103851108
LOC103858075 LOC103829020 LOC103875400 LOC103830822 LOC103858384 LOC103827932 LOC103872016 LOC103853937 LOC103849465 LOC103852119 LOC103838049 LOC103860538 LOC103849594 LOC103835461 LOC103836540 LOC103839791 LOC103873272 LOC103838635 LOC103869397 LOC103837673 LOC103846039 LOC103860417 LOC103852953 TRNAT-CGU LOC103838851
LOC103856430 LOC103852748 LOC103830718 LOC103837835 LOC103855894 LOC103838401 TRNAF-GAA LOC103833590 LOC103855737 LOC103830258 LOC103840488 LOC103828838 LOC103850881 LOC103848805 LOC103837455 LOC103851515 LOC103850240 LOC103857340 LOC103873016 LOC103837183 LOC103853949 LOC103845127 LOC103873571 LOC103832563 LOC103871626
LOC103841229 LOC103857923 LOC103874107 LOC103832883 LOC103851828 LOC103829421 LOC103873599 LOC103873924 LOC103852630 LOC103827763 LOC103868799 LOC103862803 LOC103853432 LOC103830334 LOC103862493 LOC103842500 LOC103872118 LOC103874266 LOC103829673 LOC103841687 LOC103849368 LOC103837537 LOC103861386 LOC103853694 LOC103850091
LOC103850251 LOC103829125 LOC103862963 LOC103859412 LOC103834774 LOC103838726 LOC103833220 LOC103833465 LOC103858672 LOC103834178 LOC103861521 LOC103850956 LOC103841968 LOC103847873 LOC103844788 LOC103843416 LOC103873578 LOC103840323 LOC103873528 LOC103833565 LOC103857185 LOC103846048 LOC103837476 LOC103852877 LOC103858919
LOC103846569 LOC103856722 LOC103828322 LOC103850763 LOC103833045 LOC103870306 LOC103867501 TRNAV-AAC LOC103828560 LOC103831720 LOC103845447 LOC103860910 LOC103863454 LOC103851731 LOC103843674 LOC103873317 LOC103845126 LOC103872298 LOC103874793 LOC103855112 LOC103832949 LOC103855170 LOC103836757 LOC103835460 LOC103866675
LOC103838782 LOC103840556 LOC103859758 LOC103856467 LOC103845008 LOC103834627 LOC103838296 LOC103845170 LOC103845954 LOC103846457 TRNAD-GUC LOC103873390 LOC103867457 LOC103843923 LOC103843675 LOC103833092 LOC103863422 LOC103836574 LOC103870819 LOC103840216 LOC103833409 LOC103857327 LOC103874453 LOC103873275 LOC103843101
LOC103833529 LOC103849260 LOC103875393 LOC103861374 LOC103856498 LOC103875233 LOC103857530 LOC103872357 LOC103838082 LOC103875395 LOC103840794 LOC103854467 LOC103849546 LOC103865653 LOC103860460 LOC103848726 LOC103872850 LOC103854877 LOC103871878 LOC103846281 LOC103856542 LOC103840626 LOC103855976 LOC103865832 LOC103871627
LOC103834927 LOC103833323
